# Pyrimidine metabolism - Shewanella khirikhana
KEGG pathway skh00240
Organism: Shewanella khirikhana (Prokaryotes > Bacteria > other Gammaproteobacteria > Shewanella)
The steps and any description are KEGG's general ones. This genome's genes are matched to them by orthology.
Class: Metabolism > Nucleotide metabolism

Pyrimidine deoxyribonucleotide biosynthesis, UDP => dTTP (module M00938, complete in this genome):
1) UDP => dUDP. dUDP + Thioredoxin disulfide + H2O <=> Thioredoxin + UDP (R02018, EC 1.17.4.1). Catalysed by ribonucleoside-diphosphate reductase alpha chain: nrdA (STH12_01405); ribonucleoside-diphosphate reductase beta chain: nrdB (STH12_01404).
2) dUDP <=> dUTP. ATP + dUDP <=> ADP + dUTP (R02331, EC 2.7.4.6). Catalysed by nucleoside-diphosphate kinase: ndk (STH12_00870).
3) dUTP => dUMP. dUTP + H2O <=> dUMP + Diphosphate (R02100, EC 3.6.1.23). Catalysed by dUTP diphosphatase: dut (STH12_04013).
4) dUMP => dTMP. dUMP + 5,10-Methylenetetrahydrofolate <=> Dihydrofolate + dTMP (R02101, EC 2.1.1.45). Catalysed by thymidylate synthase: thyA (STH12_00397).
5) dTMP => dTDP. ATP + dTMP <=> ADP + dTDP (R02094, EC 2.7.4.9). Catalysed by dTMP kinase: tmk (STH12_01738).
6) dTDP <=> dTTP. ATP + dTDP <=> ADP + dTTP (R02093, EC 2.7.4.6). Catalysed by nucleoside-diphosphate kinase: ndk.

Pyrimidine ribonucleotide biosynthesis, UMP => UDP/UTP,CDP/CTP (module M00052, complete in this genome):
1) UMP <=> UDP. ATP + UMP <=> ADP + UDP (R00158, EC 2.7.4.22). Catalysed by uridylate kinase: pyrH (STH12_00696).
2) UDP <=> UTP. ATP + UDP <=> ADP + UTP (R00156, EC 2.7.4.6). Catalysed by nucleoside-diphosphate kinase: ndk.
3) UTP => CTP. ATP + UTP + Ammonia <=> ADP + Orthophosphate + CTP (R00571, EC 6.3.4.2). Catalysed by CTP synthase: pyrG (STH12_00574). Alternatively: ATP + UTP + L-Glutamine + H2O <=> ADP + Orthophosphate + CTP + L-Glutamate (R00573, EC 6.3.4.2). Catalysed by CTP synthase: pyrG.
4) CTP <=> CDP. ATP + CDP <=> ADP + CTP (R00570, EC 2.7.4.6). Catalysed by nucleoside-diphosphate kinase: ndk.

Deoxyribonucleotide biosynthesis, ADP/GDP/CDP/UDP => dATP/dGTP/dCTP/dUTP (module M00053, complete in this genome):
1) ADP => dADP. dADP + Thioredoxin disulfide + H2O <=> Thioredoxin + ADP (R02017, EC 1.17.4.1). Catalysed by ribonucleoside-diphosphate reductase alpha chain: nrdA; ribonucleoside-diphosphate reductase beta chain: nrdB.
2) dADP => dATP. ATP + dADP <=> ADP + dATP (R01137, EC 2.7.4.6). Catalysed by nucleoside-diphosphate kinase: ndk.
3) New starting compound: GDP => dGDP. dGDP + Thioredoxin disulfide + H2O <=> GDP + Thioredoxin (R02019, EC 1.17.4.1). Catalysed by ribonucleoside-diphosphate reductase alpha chain: nrdA; ribonucleoside-diphosphate reductase beta chain: nrdB.
4) dGDP => dGTP. ATP + dGDP <=> ADP + dGTP (R01857, EC 2.7.4.6). Catalysed by nucleoside-diphosphate kinase: ndk.
5) New starting compound: CDP => dCDP. dCDP + Thioredoxin disulfide + H2O <=> Thioredoxin + CDP (R02024, EC 1.17.4.1). Catalysed by ribonucleoside-diphosphate reductase alpha chain: nrdA; ribonucleoside-diphosphate reductase beta chain: nrdB.
6) dCDP <=> dCTP. ATP + dCDP <=> ADP + dCTP (R02326, EC 2.7.4.6). Catalysed by nucleoside-diphosphate kinase: ndk.
7) New starting compound: UDP => dUDP. Reaction R02018 (nrdA, nrdB), as in step 1 of module M00938.
8) dUDP <=> dUTP. Reaction R02331 (ndk), as in step 2 of module M00938.

De novo pyrimidine biosynthesis, glutamine (+ PRPP) => UMP (module M00051, partly present):
1) L-Glutamine => Carbamoyl phosphate. 2 ATP + L-Glutamine + HCO3- + H2O <=> 2 ADP + Orthophosphate + L-Glutamate + Carbamoyl phosphate (R00575, EC 6.3.5.5). Catalysed by carbamoyl-phosphate synthase large subunit: carB (STH12_02296); carbamoyl-phosphate synthase small subunit: carA (STH12_02297).
2) Carbamoyl phosphate => N-Carbamoyl-L-aspartate. Carbamoyl phosphate + L-Aspartate <=> Orthophosphate + N-Carbamoyl-L-aspartate (R01397, EC 2.1.3.2). Catalysed by aspartate carbamoyltransferase catalytic subunit: pyrB (STH12_00368).
3) N-Carbamoyl-L-aspartate <=> (S)-Dihydroorotate. (S)-Dihydroorotate + H2O <=> N-Carbamoyl-L-aspartate (R01993, EC 3.5.2.3). Catalysed by dihydroorotase: pyrC_2 (STH12_02749).
4) (S)-Dihydroorotate <=> Orotate. (S)-Dihydroorotate + Quinone <=> Orotate + Hydroquinone (R01868, EC 1.3.5.2). Catalysed by dihydroorotate dehydrogenase: pyrD (STH12_01250).
5) Orotate + 5-Phospho-alpha-D-ribose 1-diphosphate <=> Orotidine 5'-phosphate. Orotidine 5'-phosphate + Diphosphate <=> Orotate + 5-Phospho-alpha-D-ribose 1-diphosphate (R01870, EC 2.4.2.10). Catalysed by orotate phosphoribosyltransferase: pyrE (STH12_04009).
6) Orotidine 5'-phosphate => UMP. Orotidine 5'-phosphate <=> UMP + CO2 (R00965, EC 4.1.1.23). Catalysed by orotidine-5'-phosphate decarboxylase: pyrF (STH12_01417).

Further reactions:
Uracil => UMP. UMP + Diphosphate <=> Uracil + 5-Phospho-alpha-D-ribose 1-diphosphate (R00966, EC 2.4.2.9). Catalysed by uracil phosphoribosyltransferase: upp (STH12_01831).
UMP => Uridine. UMP + H2O <=> Uridine + Orthophosphate (R00963, EC 3.1.3.5, 3.1.3.-). Catalysed by 5'-nucleotidase: STH12_02148; 5'-nucleotidase: nagD (STH12_01834); 5'/3'-nucleotidase: surE (STH12_00580); pyrimidine 5'-nucleotidase: yjjG (STH12_03998); 5'-nucleotidase / UDP-sugar diphosphatase: yfkN (STH12_01715).
Uridine => UMP. ATP + Uridine <=> ADP + UMP (R00964, EC 2.7.1.48). Catalysed by uridine kinase: udk (STH12_01742).
UMP => Uracil. UMP + H2O <=> Uracil + D-Ribose 5-phosphate (R12955, EC 3.2.2.10). Catalysed by pyrimidine/purine-5'-nucleotide nucleosidase: ygdH (STH12_02198).
Uridine => UMP. UTP + Uridine <=> UDP + UMP (R00967). Catalysed by uridine kinase: udk.
Uridine => UMP. GTP + Uridine <=> GDP + UMP (R00968, EC 2.7.1.48). Catalysed by uridine kinase: udk.
Uridine => UMP. ITP + Uridine <=> IDP + UMP (R00970). Catalysed by uridine kinase: udk.
Uridine <=> Uracil. Uridine + Orthophosphate <=> Uracil + alpha-D-Ribose 1-phosphate (R01876, EC 2.4.2.2, 2.4.2.3). Catalysed by uridine phosphorylase: udp (STH12_04117); purine/pyrimidine-nucleoside phosphorylase: STH12_03361.
Uridine => UMP. dGTP + Uridine <=> dGDP + UMP (R01880). Catalysed by uridine kinase: udk.
Uridine => UMP. dTTP + Uridine <=> dTDP + UMP (R02097). Catalysed by uridine kinase: udk.
Uridine => UMP. dCTP + Uridine <=> dCDP + UMP (R02327). Catalysed by uridine kinase: udk.
Uridine => UMP. dUTP + Uridine <=> dUDP + UMP (R02332). Catalysed by uridine kinase: udk.
dUMP => dUDP. ATP + dUMP <=> ADP + dUDP (R02098, EC 2.7.4.9). Catalysed by dTMP kinase: tmk.
dUMP => Deoxyuridine. dUMP + H2O <=> Deoxyuridine + Orthophosphate (R02102, EC 3.1.3.5, 3.1.3.89, 3.1.3.-). Catalysed by 5'-nucleotidase: STH12_02148; 5'-nucleotidase: nagD; 5'/3'-nucleotidase: surE; 5'-deoxynucleotidase: yfbR (STH12_01373); pyrimidine 5'-nucleotidase: yjjG; 5'-nucleotidase / UDP-sugar diphosphatase: yfkN.
Deoxyuridine => dUMP. ATP + Deoxyuridine <=> ADP + dUMP (R02099, EC 2.7.1.21). Catalysed by thymidine kinase: tdk (STH12_00732).
Deoxyuridine <=> Uracil. Deoxyuridine + Orthophosphate <=> Uracil + 2-Deoxy-D-ribose 1-phosphate (R02484, EC 2.4.2.3, 2.4.2.4). Catalysed by uridine phosphorylase: udp; thymidine phosphorylase: deoA (STH12_00508).
dTMP => Thymidine. dTMP + H2O <=> Thymidine + Orthophosphate (R01569, EC 3.1.3.5, 3.1.3.89, 3.1.3.-). Catalysed by 5'-nucleotidase: STH12_02148; 5'-nucleotidase: nagD; 5'/3'-nucleotidase: surE; 5'-deoxynucleotidase: yfbR; pyrimidine 5'-nucleotidase: yjjG; 5'-nucleotidase / UDP-sugar diphosphatase: yfkN.
Thymidine => dTMP. ATP + Thymidine <=> ADP + dTMP (R01567, EC 2.7.1.21). Catalysed by thymidine kinase: tdk.
dTMP => Thymine. dTMP + H2O <=> Thymine + 2-Deoxy-D-ribose 1-phosphate (R12956, EC 3.2.2.10). Catalysed by pyrimidine/purine-5'-nucleotide nucleosidase: ygdH.
Thymidine <=> Thymine + 2-Deoxy-D-ribose 1-phosphate. Thymidine + Orthophosphate <=> Thymine + 2-Deoxy-D-ribose 1-phosphate (R01570, EC 2.4.2.2, 2.4.2.4). Catalysed by thymidine phosphorylase: deoA; purine/pyrimidine-nucleoside phosphorylase: STH12_03361.
dTTP => dTMP. dTTP + H2O <=> dTMP + Diphosphate (R11323, EC 3.6.1.9, 3.6.1.-). Catalysed by nucleoside triphosphate diphosphatase: mazG (STH12_00573); nucleoside triphosphate pyrophosphatase: yhdE (STH12_04195).
UTP => UMP. UTP + H2O <=> UMP + Diphosphate (R00662, EC 3.6.1.9, 3.6.1.-). Catalysed by nucleoside triphosphate diphosphatase: mazG; nucleoside triphosphate pyrophosphatase: yhdE; UTP pyrophosphatase: STH12_00839.
UTP => dUTP. UTP + Formate <=> dUTP + CO2 + H2O (R11635, EC 1.1.98.6). Catalysed by ribonucleoside-triphosphate reductase (formate): nrdD (STH12_00844).
CTP => CMP. CTP + H2O <=> CMP + Diphosphate (R00515, EC 3.6.1.9, 3.6.1.-). Catalysed by nucleoside triphosphate diphosphatase: mazG; nucleoside triphosphate pyrophosphatase: yhdE.
CMP => Cytosine. CMP + H2O <=> Cytosine + D-Ribose 5-phosphate (R00510, EC 3.2.2.10). Catalysed by pyrimidine/purine-5'-nucleotide nucleosidase: ygdH.
Cytosine <=> Cytidine. Cytidine + Orthophosphate <=> Cytosine + alpha-D-Ribose 1-phosphate (R02296, EC 2.4.2.2). Catalysed by purine/pyrimidine-nucleoside phosphorylase: STH12_03361.
Cytidine => CMP. ATP + Cytidine <=> ADP + CMP (R00513, EC 2.7.1.48). Catalysed by uridine kinase: udk.
CMP => Cytidine. CMP + H2O <=> Cytidine + Orthophosphate (R00511, EC 3.1.3.5, 3.1.3.-). Catalysed by 5'-nucleotidase: STH12_02148; 5'-nucleotidase: nagD; 5'/3'-nucleotidase: surE; pyrimidine 5'-nucleotidase: yjjG; 5'-nucleotidase / UDP-sugar diphosphatase: yfkN.
Cytidine => CMP. UTP + Cytidine <=> UDP + CMP (R00516). Catalysed by uridine kinase: udk.
CMP <=> CDP. ATP + CMP <=> ADP + CDP (R00512, EC 2.7.4.25). Catalysed by CMP/dCMP kinase: cmk (STH12_01412).
dCMP => Deoxycytidine. dCMP + H2O <=> Deoxycytidine + Orthophosphate (R01664, EC 3.1.3.5, 3.1.3.89, 3.1.3.-). Catalysed by 5'-nucleotidase: STH12_02148; 5'-nucleotidase: nagD; 5'/3'-nucleotidase: surE; 5'-deoxynucleotidase: yfbR; pyrimidine 5'-nucleotidase: yjjG; 5'-nucleotidase / UDP-sugar diphosphatase: yfkN.
dCMP <=> dCDP. ATP + dCMP <=> ADP + dCDP (R01665, EC 2.7.4.25). Catalysed by CMP/dCMP kinase: cmk.
2'-Deoxy-5-hydroxymethylcytidine-5'-diphosphate => 2'-Deoxy-5-hydroxymethylcytidine-5'-triphosphate. 2'-Deoxy-5-hydroxymethylcytidine-5'-diphosphate + ATP <=> 2'-Deoxy-5-hydroxymethylcytidine-5'-triphosphate + ADP (R00139, EC 2.7.4.6). Catalysed by nucleoside-diphosphate kinase: ndk.
Deoxycytidine => Deoxyuridine. Deoxycytidine + H2O <=> Deoxyuridine + Ammonia (R02485, EC 3.5.4.5). Catalysed by cytidine deaminase: cdd (STH12_01663).
dCTP => dUTP. dCTP + H2O <=> dUTP + Ammonia (R02325, EC 3.5.4.13). Catalysed by dCTP deaminase: dcd (STH12_01741).
Cytidine => CMP. GTP + Cytidine <=> GDP + CMP (R00517, EC 2.7.1.48). Catalysed by uridine kinase: udk.
Cytidine => CMP. dATP + Cytidine <=> dADP + CMP (R01548). Catalysed by uridine kinase: udk.
Cytidine => Uridine. Cytidine + H2O <=> Uridine + Ammonia (R01878, EC 3.5.4.5). Catalysed by cytidine deaminase: cdd.
Cytidine => CMP. dGTP + Cytidine <=> dGDP + CMP (R02091). Catalysed by uridine kinase: udk.
Cytidine => CMP. dCTP + Cytidine <=> dCDP + CMP (R02371). Catalysed by uridine kinase: udk.
Cytidine => CMP. dUTP + Cytidine <=> dUDP + CMP (R02372). Catalysed by uridine kinase: udk.
CTP => dCTP. CTP + Formate <=> dCTP + CO2 + H2O (R11636, EC 1.1.98.6). Catalysed by ribonucleoside-triphosphate reductase (formate): nrdD.
2',3'-Cyclic UMP => 3'-UMP. 2',3'-Cyclic UMP + H2O <=> 3'-UMP (R03538, EC 3.1.4.16). Catalysed by 2',3'-cyclic-nucleotide 2'-phosphodiesterase / 3'-nucleotidase: cpdB (STH12_01216).
3'-UMP => Uridine. 3'-UMP + H2O <=> Uridine + Orthophosphate (R01877, EC 3.1.3.6). Catalysed by 2',3'-cyclic-nucleotide 2'-phosphodiesterase / 3'-nucleotidase: cpdB; 5'/3'-nucleotidase: surE.
2',3'-Cyclic CMP => 3'-CMP. 2',3'-Cyclic CMP + H2O <=> 3'-CMP (R03929, EC 3.1.4.16). Catalysed by 2',3'-cyclic-nucleotide 2'-phosphodiesterase / 3'-nucleotidase: cpdB.
3'-CMP => Cytidine. 3'-CMP + H2O <=> Cytidine + Orthophosphate (R02370, EC 3.1.3.6). Catalysed by 2',3'-cyclic-nucleotide 2'-phosphodiesterase / 3'-nucleotidase: cpdB; 5'/3'-nucleotidase: surE.

Modules complete in this genome:
Pyrimidine ribonucleotide biosynthesis, UMP => UDP/UTP,CDP/CTP (M00052)
Deoxyribonucleotide biosynthesis, ADP/GDP/CDP/UDP => dATP/dGTP/dCTP/dUTP (M00053)
Pyrimidine deoxyribonucleotide biosynthesis, UDP => dTTP (M00938)
